EMBL GEMs Pseudovibrio axinellae DSM 24994: Arginine and proline metabolism
Organism: Pseudovibrio axinellae DSM 24994
39 reactions and 37 genes.
The model file names no subsystems; reactions are grouped by the subsystem or pathway that their identifiers have in BiGG, VMH, KEGG or MetaCyc, so a group may be only a fragment of its pathway.

1. Acetylornithine deacetylase, EC 3.5.1.16
   N2-Acetyl-L-ornithine + H2O => Acetate + Ornithine  (cytosol)
   Genes: WP_068003241.1 or WP_068007708.1

2. Ornithine carbamoyltransferase, EC 2.1.3.3
   Carbamoyl phosphate + Ornithine <=> L-Citrulline + H+ + Phosphate  (cytosol)
   Genes: WP_068006090.1 or WP_068010015.1

3. Argininosuccinate synthase, EC 6.3.4.5
   L-Aspartate + ATP + L-Citrulline => AMP + N(omega)-(L-Arginino)succinate + H+ + Diphosphate  (cytosol)
   Genes: WP_068001253.1 or WP_068006764.1

4. Argininosuccinate lyase, EC 4.3.2.1
   N(omega)-(L-Arginino)succinate <=> L-Arginine + Fumarate  (cytosol)
   Genes: WP_068004711.1

5. Arginine decarboxylase, EC 4.1.1.19
   L-Arginine + H+ => Agmatine + CO2  (cytosol)
   Genes: WP_074882296.1

6. Agmatinase, EC 3.5.3.11
   Agmatine + H2O => Putrescine + Urea  (cytosol)
   Genes: WP_068008238.1 or WP_068011298.1

7. Putrescine Transaminase, EC 2.6.1.82
   2-Oxoglutarate + Putrescine => 4-Aminobutanal + L-Glutamate  (cytosol)

8. Aminobutyraldehyde dehydrogenase, EC 1.2.1.3
   4-Aminobutanal + H2O + NAD+ => 4-Aminobutanoate + 2 H+ + NADH  (cytosol)
   Genes: WP_068009317.1 or WP_068010086.1

9. 4-aminobutyrate transaminase, EC 2.6.1.19
   4-Aminobutanoate + 2-Oxoglutarate => L-Glutamate + Succinic semialdehyde  (cytosol)
   Genes: WP_074881754.1

10. N-acetylglutamate synthase, EC 2.3.1.1
   Acetyl-CoA + L-Glutamate => N-Acetyl-L-glutamate + CoA + H+  (cytosol)
   Genes: WP_068008103.1 or WP_068008573.1

11. Acetylglutamate kinase, EC 2.7.2.8
   N-Acetyl-L-glutamate + ATP => N-Acetyl-L-glutamyl 5-phosphate + ADP  (cytosol)
   Genes: WP_068004592.1

12. N-acetyl-g-glutamyl-phosphate reductase, EC 1.2.1.38
   N-Acetyl-L-glutamate 5-semialdehyde + NADP+ + Phosphate <=> N-Acetyl-L-glutamyl 5-phosphate + H+ + NADPH  (cytosol)
   Genes: WP_082825606.1

13. Acetylornithine transaminase, EC 2.6.1.11
   N2-Acetyl-L-ornithine + 2-Oxoglutarate <=> N-Acetyl-L-glutamate 5-semialdehyde + L-Glutamate  (cytosol)
   Genes: WP_074881754.1

14. N-acetylornithine deacetylase
   N-Acetyl-L-glutamate 5-semialdehyde + H2O => Acetate + L-Glutamate 5-semialdehyde  (cytosol)
   Genes: WP_068003241.1 or WP_068007708.1

15. L-glutamate 5-semialdehyde dehydratase (spontaneous)
   L-Glutamate 5-semialdehyde => 1-Pyrroline-5-carboxylate + H+ + H2O  (cytosol)
   Genes: none (spontaneous)

16. 1-pyrroline-5-carboxylate dehydrogenase, EC 1.5.1.12
   1-Pyrroline-5-carboxylate + 2 H2O + NAD+ => L-Glutamate + H+ + NADH  (cytosol)
   Genes: WP_068006252.1 or WP_068010021.1

17. Glutamate 5-kinase, EC 2.7.2.11
   ATP + L-Glutamate => ADP + L-Glutamate 5-phosphate  (cytosol)
   Genes: WP_068005576.1

18. Glutamate-5-semialdehyde dehydrogenase, EC 1.2.1.41
   L-Glutamate 5-phosphate + H+ + NADPH => L-Glutamate 5-semialdehyde + NADP+ + Phosphate  (cytosol)
   Genes: WP_068005577.1

19. 2-keto-4-methylthiobutyrate transamination, EC 2.6.1.5, 2.6.1.57
   L-Glutamate + 2-keto-4-methylthiobutyrate => 2-Oxoglutarate + L-Methionine  (cytosol)
   Genes: WP_068010544.1

20. Ornithine transaminase, EC 2.6.1.13
   2-Oxoglutarate + Ornithine => L-Glutamate + L-Glutamate 5-semialdehyde  (cytosol)
   Genes: WP_074881754.1

21. Pyrroline-5-carboxylate reductase, EC 1.5.1.2
   1-Pyrroline-5-carboxylate + 2 H+ + NADPH => NADP+ + L-Proline  (cytosol)
   Genes: WP_068009097.1

22. Proline dehydrogenase, EC 1.5.99.8
   FAD + L-Proline => 1-Pyrroline-5-carboxylate + FADH2 + H+  (cytosol)
   Genes: WP_068010021.1

23. Pyrroline-5-carboxylate reductase(nadh), EC 1.5.99.8
   1-Pyrroline-5-carboxylate + 2 H+ + NADH => NAD+ + L-Proline  (cytosol)
   Genes: WP_068009097.1

24. Succinate-semialdehyde dehydrogenase (NAD), EC 1.2.1.24
   H2O + NAD+ + Succinic semialdehyde => 2 H+ + NADH + Succinate  (cytosol)
   Genes: WP_068009317.1 or WP_068010222.1

25. Succinate-semialdehyde dehydrogenase (NADP), EC 1.2.1.79
   H2O + NADP+ + Succinic semialdehyde => 2 H+ + NADPH + Succinate  (cytosol)
   Genes: WP_068009265.1 or WP_068009317.1 or WP_068009787.1 or WP_068010222.1

26. Spermidine synthase, EC 2.5.1.16
   S-Adenosylmethioninamine + Putrescine => 5-Methylthioadenosine + H+ + Spermidine  (cytosol)

27. 5  methylthioadenosine phosphorylase, EC 2.4.2.28
   5-Methylthioadenosine + Phosphate => Adenine + 5-Methylthio-5-deoxy-D-ribose 1-phosphate  (cytosol)
   Genes: WP_068006822.1

28. 5-methylthioribose-1-phosphate isomerase, EC 5.3.1.23
   5-Methylthio-5-deoxy-D-ribose 1-phosphate <=> 5-Methylthio-5-deoxy-D-ribulose 1-phosphate  (cytosol)
   Genes: WP_068004982.1

29. 5-Methylthio-5-deoxy-D-ribulose 1-phosphate dehydratase, EC 4.2.1.109
   5-Methylthio-5-deoxy-D-ribulose 1-phosphate => H2O + 2,3-diketo-5-methylthio-1-phosphopentane  (cytosol)

30. 2,3-diketo-5-methylthio-1-phosphopentane degradation reaction
   3 H2O + 2 NAD+ + 2,3-diketo-5-methylthio-1-phosphopentane => Formate + 4 H+ + 2 NADH + Phosphate + 2-keto-4-methylthiobutyrate  (cytosol)

31. L Arginine pyruvate transaminase, EC 2.6.1.84
   L-Arginine + Pyruvate <=> L-Alanine + 2-Oxoarginine  (cytosol)
   Genes: WP_068005310.1

32. Oxoarginine decarboxylase, EC 4.1.1.75
   H+ + 2-Oxoarginine => CO2 + 4-Guanidinobutanal  (cytosol)

33. 4 Guanidinobutanoate, EC 1.2.1.54
   H2O + NAD+ + 4-Guanidinobutanal => 2 H+ + NADH + 4 Guanidinobutanoate  (cytosol)
   Genes: WP_068010086.1

34. 4-Guanidinobutanoate amidinohydrolase, EC 3.5.3.7
   H2O + 4 Guanidinobutanoate => 4-Aminobutanoate + Urea  (cytosol)

35. Ornithine cyclodeaminase, EC 4.3.1.12
   Ornithine => Ammonium + L-Proline  (cytosol)
   Genes: WP_068005512.1 or WP_068005781.1 or WP_068008725.1

36. Adenosylmethionine decarboxylase, EC 4.1.1.50
   S-Adenosyl-L-methionine + H+ => S-Adenosylmethioninamine + CO2  (cytosol)

37. Aminopeptidase (pro-gly)
   H2O + L-Prolinylglycine => Glycine + L-Proline  (cytosol)
   Genes: WP_068000780.1 or WP_068003161.1 or WP_068009519.1

38. Arginine decarboxylase, EC 4.1.1.19
   L-Arginine + H+ => Agmatine + CO2  (periplasm)
   Genes: WP_074882296.1

39. Carbamoyl-phosphate synthase (glutamine-hydrolysing), EC 6.3.5.5
   2 ATP + L-Glutamine + H2O + Bicarbonate => 2 ADP + Carbamoyl phosphate + L-Glutamate + 2 H+ + Phosphate  (cytosol)
   Genes: WP_068002598.1 or WP_068002607.1 or (WP_068002598.1 and WP_068002607.1)